Gluconeogenesis in Noviherbaspirillum denitrificans

Class: Carbohydrate biosynthesis. Proteins placed by automatic annotation (unreviewed entries).

Member: pyruvate, water dikinase (EC 2.7.9.2). Genes: AYR66_18450 (A0A254TEU9), AYR66_24440 (A0A254THQ3)
  pyruvate + ATP + H2O = phosphoenolpyruvate + AMP + phosphate + 2 H(+) [RHEA:11364]
Member: glucose-6-phosphate isomerase (EC 5.3.1.9). Genes: pgi (AYR66_16575, A0A254TE88)
  alpha-D-glucose 6-phosphate = beta-D-fructose 6-phosphate [RHEA:11816]
Member: triose-phosphate isomerase (EC 5.3.1.1). Genes: tpiA (AYR66_00185, A0A254TD96)
  D-glyceraldehyde 3-phosphate = dihydroxyacetone phosphate [RHEA:18585]
Member: pyruvate carboxylase (EC 6.4.1.1). Genes: AYR66_13700 (A0A254TCN0), AYR66_19715 (A0A254TGV1)
  hydrogencarbonate + pyruvate + ATP = oxaloacetate + ADP + phosphate + H(+) [RHEA:20844]
